L-threonine biosynthesis in Rhizobium deserti

Class: Amino-acid biosynthesis. Proteins placed by automatic annotation (unreviewed entries).

Sub-pathway: L-threonine from L-aspartate
Step 1 of 5: aspartate kinase (EC 2.7.2.4). Genes: E2F50_17380 (A0A4R5UGE5)
  L-aspartate + ATP = 4-phospho-L-aspartate + ADP [RHEA:23776]
Step 2 of 5: aspartate-semialdehyde dehydrogenase (EC 1.2.1.11). Genes: asd (E2F50_21200, A0A4R5U7P3)
  L-aspartate 4-semialdehyde + phosphate + NADP(+) = 4-phospho-L-aspartate + NADPH + H(+) [RHEA:24284]
Step 4 of 5: homoserine kinase (EC 2.7.1.39). Genes: thrB (E2F50_11210, A0A4R5UKS3)
  L-homoserine + ATP = O-phospho-L-homoserine + ADP + H(+) [RHEA:13985]
Step 5 of 5: threonine synthase (EC 4.2.3.1). Genes: E2F50_11155 (A0A4V6PLY9)
  O-phospho-L-homoserine + H2O = L-threonine + phosphate [RHEA:10840]

Not placed at a step:
Other members. Genes: E2F50_01125 (A0A4R5ULT4)
